Pyridoxal 5'-phosphate biosynthesis in Brevibacterium casei S18

Class: Cofactor biosynthesis. Proteins placed by automatic annotation (unreviewed entries).

Member: pyridoxal 5'-phosphate synthase (glutamine hydrolyzing) (EC 4.3.3.6). Genes: pdxS (C272_01655, K9ATP6)
  aldehydo-D-ribose 5-phosphate + D-glyceraldehyde 3-phosphate + L-glutamine = pyridoxal 5'-phosphate + L-glutamate + phosphate + 3 H2O + H(+) [RHEA:31507]
Member: pyridoxal 5'-phosphate synthase (glutamine hydrolyzing) (EC 4.3.3.6); glutaminase (EC 3.5.1.2). Genes: pdxT (C272_01650, K9B6S6)
  aldehydo-D-ribose 5-phosphate + D-glyceraldehyde 3-phosphate + L-glutamine = pyridoxal 5'-phosphate + L-glutamate + phosphate + 3 H2O + H(+) [RHEA:31507]
  L-glutamine + H2O = L-glutamate + NH4(+) [RHEA:15889]
